Organism: Gossypium hirsutum
Source: MapMan bin assignment (PLAZA 5.0)

Isochorismate synthase (4):
Gohir.D05G331200, Gohir.D12G178408, Gohir.A04G049100, Gohir.A12G175340

MapMan bin: Phytohormone action > salicylic acid > biosynthesis
Identifier: 11.8.1
Parent bin: Phytohormone action > salicylic acid
Child terms with annotated genes: Phytohormone action > salicylic acid > biosynthesis > isochorismate synthase (4)
